Benzphetamine Dopamine Reuptake Inhibitor Action Pathway (SMP0126989, PW128607)

Organism: Homo sapiens
Category: Metabolite Pathway / Drug Action

Reactions among these elements:
1. Adenosine triphosphate => Pyrophosphate + cAMP; catalyst: Adenylate Cyclase  (ADCY10)
2. L-Tyrosine => L-Dopa; catalyst: Tyrosine 3-monooxygenase (TH)
3. L-Dopa => Dopamine + Carbon dioxide; catalyst: Aromatic-L-amino-acid decarboxylase (DDC)

Proteins:
cAMP-dependent protein kinase type II-beta regulatory subunit (PRKAR2B, P31323); D(4) dopamine receptor (DRD4, P21917); cAMP-dependent protein kinase catalytic subunit alpha (PRKACA, P17612); cAMP-dependent protein kinase catalytic subunit beta (PRKACB, P22694); cAMP-dependent protein kinase type I-alpha regulatory subunit (PRKAR1A, P10644); cAMP-dependent protein kinase catalytic subunit gamma (PRKACG, P22612); cAMP-dependent protein kinase type I-beta regulatory subunit (PRKAR1B, P31321); cAMP-dependent protein kinase type II-alpha regulatory subunit (PRKAR2A, P13861); Guanine nucleotide-binding protein G(I)/G(S)/G(T) subunit beta-1 (GNB1, P62873); Adenylate cyclase type 10 (ADCY10, Q96PN6); Sodium-dependent dopamine transporter (SLC6A3, Q01959); Synaptic vesicular amine transporter (SLC18A2, Q05940); Voltage-dependent calcium channel subunit alpha-2/delta-1 (CACNA2D1, P54289); Voltage-dependent calcium channel subunit alpha-2/delta-2 (CACNA2D2, Q9NY47); Voltage-dependent N-type calcium channel subunit alpha-1B (CACNA1B, Q00975); Tyrosine 3-monooxygenase (TH, P07101); Aromatic-L-amino-acid decarboxylase (DDC, P20711); Guanine nucleotide-binding protein G(i) subunit alpha-1 (GNAI1, P63096); DOPamine receptor

Genes in the diagram:
GNG2

Compounds and other labels in the diagram:
Activation; Adenosine triphosphate; Benzphetamine; Calcium; Carbon dioxide; Dopamine; Inhibition; L-Dopa; L-Tyrosine; Magnesium; Pyridoxal 5'-phosphate

Summary:
Benzphetamine, commonly known as Didrex, is a sympathomimetic used to treat exogenous obesity. It has properties similar to dextroamphetamine. This drug can be used as a short-term treatment of obesity when combined with altered lifestyle factors. Benzphetamine stimulates the nervous system and suppresses the appetite through the reuptake of norepinephrine and dopamine, which prolongs their duration in the synapse so that they can bind more readily to the receptors. This drug can inhibit cocaine binding sites at the dopamine transporters. The mechanism is not fully understood, but may be similar to other dopamine reuptake inhibitors where Benzphetamine would cross the blood-brain barrier through diffusion. Dopamine is synthesized in the ventral tegmental area of the brain from tyrosine being synthesized into L-dopa by the enzyme Tyrosine 3-monooxygenase . L-Dopa is then synthesized into dopamine with the enzyme aromatic-L-amino-acid decarboxylase. Dopamine then travels to the prefrontal cortex, which is released into the synapse when the neuron is stimulated and fires. Benzphetamine binds to the sodium-dependent dopamine transporter, preventing dopamine from re-entering the presynaptic neuron. The dopamine then binds to Dopamine D4 receptors on the postsynaptic membrane. The dopamine D4 receptor activates the Gi protein cascade which inhibits adenylate cyclase. This prevents adenylate cyclase from catalyzing ATP into cAMP.

References:
PMID 2887169, PMID 2882428, PMID 2888085, PMID 2590185, PMID 1612608, PMID 1540578, PMID 11423534, PMID 11932268, PMID 12609998, PMID 8095030, PMID 8245983, PMID 7905859, PMID 1359373, PMID 1406597, PMID 8302271, PMID 1309651